# Glycerolipid metabolism - Lentilactobacillus hilgardii
KEGG pathway lhil00561
Organism: Lentilactobacillus hilgardii (Prokaryotes > Bacteria > Bacilli > Lentilactobacillus)
Projected from a reference pathway through KEGG orthologs, so not all of it need apply to this organism.
Class: Metabolism > Lipid metabolism

## Reactions
- 1-Acyl-sn-glycerol 3-phosphate => Phosphatidate. Phosphatidate + CoA <=> 1-Acyl-sn-glycerol 3-phosphate + Acyl-CoA (R02241, EC 2.3.1.51). Catalysed by 1-acyl-sn-glycerol-3-phosphate acyltransferase: plsC (G8J22_01250).
- Glycerol => sn-Glycerol 3-phosphate. ATP + Glycerol <=> ADP + sn-Glycerol 3-phosphate (R00847, EC 2.7.1.30). Catalysed by glycerol kinase: glpK_2 (G8J22_01426), glpK_1 (G8J22_00511).
- Acyl phosphate + sn-Glycerol 3-phosphate => 1-Acyl-sn-glycerol 3-phosphate. Acyl phosphate + sn-Glycerol 3-phosphate <=> 1-Acyl-sn-glycerol 3-phosphate + Orthophosphate (R12241, EC 2.3.1.275). Catalysed by acyl phosphate:glycerol-3-phosphate acyltransferase: plsY (G8J22_01525).
- 1,2-Diacyl-sn-glycerol => Phosphatidate. ATP + 1,2-Diacyl-sn-glycerol <=> ADP + Phosphatidate (R02240, EC 2.7.1.107). Catalysed by diacylglycerol kinase (ATP): dagK_2 (G8J22_01972).
- 1,2-Diacyl-sn-glycerol => 3-D-Glucosyl-1,2-diacylglycerol. UDP-glucose + 1,2-Diacyl-sn-glycerol <=> UDP + 3-D-Glucosyl-1,2-diacylglycerol (R02689, EC 2.4.1.336). Catalysed by 1,2-diacylglycerol 3-beta-glucosyltransferase: G8J22_00706.
- Diglucosyldiacylglycerol => Glycerophosphoglycoglycerolipid. Phosphatidylglycerol + Diglucosyldiacylglycerol <=> 1,2-Diacyl-sn-glycerol + Glycerophosphoglycoglycerolipid (R05081, EC 2.7.8.20). Catalysed by lipoteichoic acid synthase: ltaS1_1 (G8J22_00480), ltaS1_2 (G8J22_01917).
- Digalactosyl-diacylglycerol => 1,2-Diacyl-3-beta-D-galactosyl-sn-glycerol. Digalactosyl-diacylglycerol + H2O <=> 1,2-Diacyl-3-beta-D-galactosyl-sn-glycerol + D-Galactose (R04470, EC 3.2.1.22). Catalysed by alpha-galactosidase: agaA (G8J22_00356).
- 1,2-Diacyl-sn-glycerol => 1,2-Diacyl-3-alpha-D-glucosyl-sn-glycerol. UDP-glucose + 1,2-Diacyl-sn-glycerol <=> UDP + 1,2-Diacyl-3-alpha-D-glucosyl-sn-glycerol (R10850, EC 2.4.1.337). Catalysed by 1,2-diacylglycerol 3-alpha-glucosyltransferase: G8J22_01920.
- alpha-Kojibiosyldiacylglycerol => Glycerophosphoglycoglycerolipid. Phosphatidylglycerol + alpha-Kojibiosyldiacylglycerol <=> 1,2-Diacyl-sn-glycerol + Glycerophosphoglycoglycerolipid (R10849, EC 2.7.8.20). Catalysed by lipoteichoic acid synthase: ltaS1_1, ltaS1_2.
- Glycerol <=> Glycerone. Glycerol + NAD+ <=> Glycerone + NADH + H+ (R01034, EC 1.1.1.6). Catalysed by glycerol dehydrogenase: gldA (G8J22_02565).
- D-Glycerate => 2-Phospho-D-glycerate. D-Glycerate + ATP <=> 2-Phospho-D-glycerate + ADP (R08572, EC 2.7.1.165). Catalysed by glycerate 2-kinase: garK (G8J22_00726).
- 3-Hydroxypropanal => Propane-1,3-diol. Propane-1,3-diol + NAD+ <=> 3-Hydroxypropanal + NADH + H+ (R03119, EC 1.1.1.202). Catalysed by 1,3-propanediol dehydrogenase: dhaT (G8J22_00894).
- Acyl-[acyl-carrier protein] => Acyl phosphate. Acyl-[acyl-carrier protein] + Orthophosphate <=> Acyl phosphate + Acyl-carrier protein (R12240, EC 2.3.1.274). Catalysed by phosphate acyltransferase: plsX (G8J22_01541).
